Protoporphyrin-IX biosynthesis in Calorimonas adulescens

Class: Porphyrin-containing compound metabolism. Proteins placed by automatic annotation (unreviewed entries).

Sub-pathway: 5-aminolevulinate from L-glutamyl-tRNA(Glu)
Step 1 of 2: glutamyl-tRNA reductase (EC 1.2.1.70). Genes: hemA (FWJ32_07455, A0A5D8QCH0)
  (S)-4-amino-5-oxopentanoate + tRNA(Glu) + NADP(+) = L-glutamyl-tRNA(Glu) + NADPH + H(+) [RHEA:12344]
Step 2 of 2: glutamate-1-semialdehyde 2,1-aminomutase (EC 5.4.3.8). Genes: hemL (FWJ32_07480, A0A5D8QCI8)
  (S)-4-amino-5-oxopentanoate = 5-aminolevulinate [RHEA:14265]

Sub-pathway: coproporphyrinogen-III from 5-aminolevulinate
Step 1 of 4: porphobilinogen synthase (EC 4.2.1.24). Genes: hemB (FWJ32_07470, A0A5D8QBE2)
  2 5-aminolevulinate = porphobilinogen + 2 H2O + H(+) [RHEA:24064]
